Lipopolysaccharide biosynthesis in Prevotella brunnea

Class: Bacterial outer membrane biogenesis. Proteins placed by automatic annotation (unreviewed entries).

Member: 3-deoxy-8-phosphooctulonate synthase (EC 2.5.1.55). Genes: ETF27_00865 (A0A5C8GMQ9)
  D-arabinose 5-phosphate + phosphoenolpyruvate + H2O = 3-deoxy-alpha-D-manno-2-octulosonate-8-phosphate + phosphate [RHEA:14053]
